Pathway: Nucleocytoplasmic transport - Petaurus breviceps papuanus (sugar glider)
KEGG pathway pbrv03013
Organism: Petaurus breviceps papuanus (sugar glider) (Eukaryotes > Animals > Mammals > other Metatheria)
Derived from the reference map by orthology, which does not show that the pathway is active here.
Class: Genetic Information Processing > Translation

Genes
* EEF1A1 (138145377): elongation factor 1-alpha [K03231]
* EEF1A2 (138149509): elongation factor 1-alpha [K03231]
* 138170669: elongation factor 1-alpha [K03231]
* SENP2 (138162313): sentrin-specific protease 2 (axin associating molecule) [K03345; EC 3.4.22.68]
* NMD3 (138157746): 60S ribosomal export protein NMD3 [K07562]
* TPR (138151007): nucleoprotein TPR [K09291]
* UBE2I (138177529): ubiquitin-conjugating enzyme E2 I [K10577]
* 138148389: small ubiquitin-related modifier 2 [K12160]
* 138165729: E3 SUMO-protein ligase RanBP2 [K12172; EC 2.3.2.-]
* DDX39B (138149968): ATP-dependent RNA helicase UAP56/SUB2 [K12812; EC 5.6.2.7]
* ACIN1 (138168887): apoptotic chromatin condensation inducer in the nucleus [K12875]
* RBM8A (138168985): RNA-binding protein 8A [K12876]
* 138164967: protein mago nashi [K12877]
* MAGOH (138165334): protein mago nashi [K12877]
* THOC1 (138170427): THO complex subunit 1 [K12878]
* THOC2 (138150636): THO complex subunit 2 [K12879]
* THOC3 (138153544): THO complex subunit 3 [K12880]
* ALYREF (138142927): THO complex subunit 4 [K12881]
* NCBP1 (138166867): nuclear cap-binding protein subunit 1 [K12882]
* 138147780: nuclear cap-binding protein subunit 2 [K12883]
* NCBP2 (138157693): nuclear cap-binding protein subunit 2 [K12883]
* EIF4A3 (138152385): ATP-dependent RNA helicase [K13025; EC 5.6.2.7]
* PNN (138156834): pinin [K13114]
* SNUPN (138148459): snurportin-1 [K13151]
* SRRM1 (138154534): serine/arginine repetitive matrix protein 1 [K13171]
* THOC5 (138156410): THO complex subunit 5 [K13174]
* THOC6 (138176398): THO complex subunit 6 [K13175]
* THOC7 (138158159): THO complex subunit 7 [K13176]
* SEC13 (138158055): protein transport protein SEC13 [K14004]
* NXF1 (138144761): nuclear RNA export factor [K14284]
* XPOT (138155507): exportin-T [K14288]
* XPO5 (138144552): exportin-5 [K14289]
* XPO1 (138146880): exportin-1 [K14290]
* PHAX (138161343): phosphorylated adapter RNA export protein [K14291]
* KPNB1 (138143112): importin subunit beta-1 [K14293]
* PYM1 (138154261): partner of Y14 and mago [K14294]
* NUP50 (138173601): nuclear pore complex protein Nup50 [K14295]
* NUP153 (138164569): nuclear pore complex protein Nup153 [K14296]
* NUP98 (138143460): nuclear pore complex protein Nup98-Nup96 [K14297]
* RAE1 (138149445): mRNA export factor [K14298]
* NUP133 (138143647): nuclear pore complex protein Nup133 [K14300]
* NUP107 (138155833): nuclear pore complex protein Nup107 [K14301]
* NUP37 (138166747): nuclear pore complex protein Nup37 [K14302]
* NUP160 (138163915): nuclear pore complex protein Nup160 [K14303]
* NUP85 (138152527): nuclear pore complex protein Nup85 [K14304]
* NUP43 (138147327): nuclear pore complex protein Nup43 [K14305]
* NUP62 (138171003): nuclear pore complex protein Nup62 [K14306]
* NUP58 (138155168): nucleoporin p58/p45 [K14307]
* NUP54 (138164375): nuclear pore complex protein Nup54 [K14308]
* NUP93 (138176856): nuclear pore complex protein Nup93 [K14309]
* NUP205 (138160633): nuclear pore complex protein Nup205 [K14310]
* NUP188 (138147140): nuclear pore complex protein Nup188 [K14311]
* NUP155 (138167382): nuclear pore complex protein Nup155 [K14312]
* NUP35 (138146574): nuclear pore complex protein Nup53 [K14313]
* NUP210L (138153777): nuclear pore complex protein Nup210 [K14314]
* NUP210 (138157966): nuclear pore complex protein Nup210 [K14314]
* 138164964: nucleoporin NDC1 [K14315]
* NDC1 (138165331): nucleoporin NDC1 [K14315]
* POM121C (138162368): nuclear pore complex protein Nup121 [K14316]
* NUP214 (138147105): nuclear pore complex protein Nup214 [K14317]
* NUP88 (138165811): nuclear pore complex protein Nup88 [K14318]
* RANGAP1 (138169859): Ran GTPase-activating protein 1 [K14319]
* AAAS (138171644): aladin [K14320]
* NUP42 (138161790): nucleoporin-like protein 2 [K14321]
* CASC3 (138150790): protein CASC3 [K14323]
* SAP18 (138155356): histone deacetylase complex subunit SAP18 [K14324]
* 138146485: RNA-binding protein with serine-rich domain 1-like [K14325]
* 138146486: RNA-binding protein with serine-rich domain 1-like [K14325]
* UPF1 (138145898): regulator of nonsense transcripts 1 [K14326; EC 5.6.2.5, 5.6.2.3]
* UPF2 (138175836): regulator of nonsense transcripts 2 [K14327]
* 138175985: regulator of nonsense transcripts 2 [K14327]
* UPF3A (138165743): regulator of nonsense transcripts 3 [K14328]
* UPF3B (138172410): regulator of nonsense transcripts 3 [K14328]
* KPNA6 (138146284): importin subunit alpha-6/7 [K15042]
* KPNA5 (138152910): importin subunit alpha-6/7 [K15042]
* 138142891: importin subunit alpha-1/8 [K15043]
* KPNA7 (138158966): importin subunit alpha-1/8 [K15043]
* TNPO3 (138160580): transportin-3 [K15436]
* CSE1L (138149381): exportin-2 (importin alpha re-exporter) [K18423]
* XPO7 (138152057): exportin-7 [K18460]
* GLE1 (138147163): nucleoporin GLE1 [K18723]
* TNPO2 (138157428): transportin-2 [K18727]
* TNPO1 (138158768): transportin-1 [K18752]
* IPO4 (138168925): importin-4 [K20221]
* IPO5 (138143013): importin-5 [K20222]
* IPO7 (138163734): importin-7 [K20223]
* IPO9 (138151080): importin-9 [K20224]
* TMEM33 (138174963): transmembrane protein 33 [K20724]
* KPNA3 (138142570): importin subunit alpha-4/3 [K23583]
* KPNA4 (138157742): importin subunit alpha-4/3 [K23583]
* KPNA1 (138143696): importin subunit alpha-5 [K23940]
* AHCTF1 (138146982): protein ELYS [K25129]
* IPO11 (138167476): importin-11 [K25201]
* XPO4 (138155218): exportin-4 [K25203]
* XPO6 (138142980): exportin-6 [K25204]
